Biosynthesis of siderophore group nonribosomal peptides - Pontimonas salivibrio
KEGG pathway psai01053
Organism: Pontimonas salivibrio (Prokaryotes > Bacteria > Actinomycetota > Pontimonas)
Genes are placed on KEGG's reference pathway by orthology. The organism may not use every step.
Only part of this genome's gene assignments is listed here.
Class: Metabolism > Metabolism of terpenoids and polyketides

## Reactions
Chorismate <=> Isochorismate (R01717, EC 5.4.4.2). Catalysed by menaquinone-specific isochorismate synthase: C3B54_111774.
